A KEGG organism pathway
Organism: Providencia huaxiensis (Prokaryotes > Bacteria > Enterobacteria > Providencia)
Derived from the reference map by orthology, which does not show that the pathway is active here.

Reactions:
UDP-N-acetyl-alpha-D-glucosamine => UDP-N-acetyl-3-(1-carboxyvinyl)-D-glucosamine. Phosphoenolpyruvate + UDP-N-acetyl-alpha-D-glucosamine <=> UDP-N-acetyl-3-(1-carboxyvinyl)-D-glucosamine + Orthophosphate (R00660, EC 2.5.1.7). Catalysed by UDP-N-acetylglucosamine 1-carboxyvinyltransferase: murA (CYG50_19905).
UDP-N-acetyl-3-(1-carboxyvinyl)-D-glucosamine => UDP-N-acetylmuramate. UDP-N-acetylmuramate + NAD+ <=> UDP-N-acetyl-3-(1-carboxyvinyl)-D-glucosamine + NADH + H+ (R03191, EC 1.3.1.98). Catalysed by UDP-N-acetylmuramate dehydrogenase: murB (CYG50_17265).
UDP-N-acetylmuramate => UDP-N-acetylmuramoyl-L-alanine. ATP + UDP-N-acetylmuramate + L-Alanine <=> ADP + Orthophosphate + UDP-N-acetylmuramoyl-L-alanine (R03193, EC 6.3.2.8). Catalysed by UDP-N-acetylmuramate--alanine ligase: murC (CYG50_22590).
UDP-N-acetylmuramoyl-L-alanine => UDP-N-acetylmuramoyl-L-alanyl-D-glutamate. ATP + UDP-N-acetylmuramoyl-L-alanine + D-Glutamate <=> ADP + Orthophosphate + UDP-N-acetylmuramoyl-L-alanyl-D-glutamate (R02783, EC 6.3.2.9). Catalysed by UDP-N-acetylmuramoylalanine--D-glutamate ligase: murD (CYG50_22575).
UDP-N-acetylmuramoyl-L-alanyl-gamma-D-glutamyl-L-lysine + D-Alanyl-D-alanine => UDPMurNAc(oyl-L-Ala-D-gamma-Glu-L-Lys-D-Ala-D-Ala). ATP + UDP-N-acetylmuramoyl-L-alanyl-gamma-D-glutamyl-L-lysine + D-Alanyl-D-alanine <=> ADP + Orthophosphate + UDPMurNAc(oyl-L-Ala-D-gamma-Glu-L-Lys-D-Ala-D-Ala) (R04573, EC 6.3.2.10). Catalysed by UDP-N-acetylmuramoyl-tripeptide--D-alanyl-D-alanine ligase: murF (CYG50_22565).
UDPMurNAc(oyl-L-Ala-D-gamma-Glu-L-Lys-D-Ala-D-Ala) + di-trans,poly-cis-Undecaprenyl phosphate => MurAc(oyl-L-Ala-D-gamma-Glu-L-Lys-D-Ala-D-Ala)-diphospho-undecaprenol. UDPMurNAc(oyl-L-Ala-D-gamma-Glu-L-Lys-D-Ala-D-Ala) + di-trans,poly-cis-Undecaprenyl phosphate <=> UMP + MurAc(oyl-L-Ala-D-gamma-Glu-L-Lys-D-Ala-D-Ala)-diphospho-undecaprenol (R05629, EC 2.7.8.13). Catalysed by phospho-N-acetylmuramoyl-pentapeptide-transferase: mraY (CYG50_22570).
MurAc(oyl-L-Ala-D-gamma-Glu-L-Lys-D-Ala-D-Ala)-diphospho-undecaprenol => Undecaprenyl-diphospho-N-acetylmuramoyl-(N-acetylglucosamine)-L-alanyl-gamma-D-glutamyl-L-lysyl-D-alanyl-D-alanine. MurAc(oyl-L-Ala-D-gamma-Glu-L-Lys-D-Ala-D-Ala)-diphospho-undecaprenol + UDP-N-acetyl-alpha-D-glucosamine <=> Undecaprenyl-diphospho-N-acetylmuramoyl-(N-acetylglucosamine)-L-alanyl-gamma-D-glutamyl-L-lysyl-D-alanyl-D-alanine + UDP (R05662, EC 2.4.1.227). Catalysed by UDP-N-acetylglucosamine--N-acetylmuramyl-(pentapeptide) pyrophosphoryl-undecaprenol N-acetylglucosamine transferase: murG (CYG50_22585).
UDP-N-acetylmuramoyl-L-alanyl-D-glutamate => UDP-N-acetylmuramoyl-L-alanyl-gamma-D-glutamyl-meso-2,6-diaminopimelate. ATP + UDP-N-acetylmuramoyl-L-alanyl-D-glutamate + meso-2,6-Diaminoheptanedioate <=> ADP + Orthophosphate + UDP-N-acetylmuramoyl-L-alanyl-gamma-D-glutamyl-meso-2,6-diaminopimelate (R02788, EC 6.3.2.13). Catalysed by UDP-N-acetylmuramoyl-L-alanyl-D-glutamate--2,6-diaminopimelate ligase: murE (CYG50_22560).
UDP-N-acetylmuramoyl-L-alanyl-gamma-D-glutamyl-meso-2,6-diaminopimelate + D-Alanyl-D-alanine => UDP-N-acetylmuramoyl-L-alanyl-D-glutamyl-6-carboxy-L-lysyl-D-alanyl-D-alanine. ATP + UDP-N-acetylmuramoyl-L-alanyl-gamma-D-glutamyl-meso-2,6-diaminopimelate + D-Alanyl-D-alanine <=> ADP + Orthophosphate + UDP-N-acetylmuramoyl-L-alanyl-D-glutamyl-6-carboxy-L-lysyl-D-alanyl-D-alanine (R04617, EC 6.3.2.10). Catalysed by UDP-N-acetylmuramoyl-tripeptide--D-alanyl-D-alanine ligase: murF.
UDP-N-acetylmuramoyl-L-alanyl-D-glutamyl-6-carboxy-L-lysyl-D-alanyl-D-alanine + di-trans,poly-cis-Undecaprenyl phosphate => Undecaprenyl-diphospho-N-acetylmuramoyl-L-alanyl-D-glutamyl-meso-2,6-diaminopimeloyl-D-alanyl-D-alanine. UDP-N-acetylmuramoyl-L-alanyl-D-glutamyl-6-carboxy-L-lysyl-D-alanyl-D-alanine + di-trans,poly-cis-Undecaprenyl phosphate <=> UMP + Undecaprenyl-diphospho-N-acetylmuramoyl-L-alanyl-D-glutamyl-meso-2,6-diaminopimeloyl-D-alanyl-D-alanine (R05630, EC 2.7.8.13). Catalysed by phospho-N-acetylmuramoyl-pentapeptide-transferase: mraY.
Undecaprenyl-diphospho-N-acetylmuramoyl-L-alanyl-D-glutamyl-meso-2,6-diaminopimeloyl-D-alanyl-D-alanine => Undecaprenyl-diphospho-N-acetylmuramoyl-(N-acetylglucosamine)-L-alanyl-D-glutamyl-meso-2,6-diaminopimeloyl-D-alanyl-D-alanine. Undecaprenyl-diphospho-N-acetylmuramoyl-L-alanyl-D-glutamyl-meso-2,6-diaminopimeloyl-D-alanyl-D-alanine + UDP-N-acetyl-alpha-D-glucosamine <=> Undecaprenyl-diphospho-N-acetylmuramoyl-(N-acetylglucosamine)-L-alanyl-D-glutamyl-meso-2,6-diaminopimeloyl-D-alanyl-D-alanine + UDP (R05032, EC 2.4.1.227). Catalysed by UDP-N-acetylglucosamine--N-acetylmuramyl-(pentapeptide) pyrophosphoryl-undecaprenol N-acetylglucosamine transferase: murG.
UDP-N-acetyl-3-(1-carboxyvinyl)-D-glucosamine => UDP-N-acetylmuramate. UDP-N-acetylmuramate + NADP+ <=> UDP-N-acetyl-3-(1-carboxyvinyl)-D-glucosamine + NADPH + H+ (R03192, EC 1.3.1.98). Catalysed by UDP-N-acetylmuramate dehydrogenase: murB.
D-Alanine <=> D-Alanyl-D-alanine. ATP + 2 D-Alanine <=> ADP + Orthophosphate + D-Alanyl-D-alanine (R01150, EC 6.3.2.4). Catalysed by D-alanine-D-alanine ligase: ddlA (CYG50_05580), CYG50_22595.
trans,trans-Farnesyl diphosphate => di-trans,poly-cis-Undecaprenyl diphosphate. trans,trans-Farnesyl diphosphate + 8 Isopentenyl diphosphate <=> di-trans,poly-cis-Undecaprenyl diphosphate + 8 Diphosphate (R06447, EC 2.5.1.31). Catalysed by undecaprenyl diphosphate synthase: uppS (CYG50_20780).
di-trans,poly-cis-Undecaprenyl diphosphate => di-trans,poly-cis-Undecaprenyl phosphate. di-trans,poly-cis-Undecaprenyl diphosphate + H2O <=> di-trans,poly-cis-Undecaprenyl phosphate + Orthophosphate (R05627, EC 3.6.1.27). Catalysed by undecaprenyl-diphosphatase: ybjG (CYG50_09730).

Other genes on the map:
mtgA (CYG50_19965): monofunctional biosynthetic peptidoglycan transglycosylase [K03814; EC 2.4.99.28]
mrcA (CYG50_15660): peptidoglycan glycosyltransferase/peptidoglycan DD-transpeptidase MrcA [K05366; EC 2.4.99.28, 3.4.16.4]
mrcB (CYG50_21395): bifunctional glycosyl transferase/transpeptidase [K05365; EC 2.4.99.28, 3.4.16.4]
pbpC (CYG50_02105): peptidoglycan glycosyltransferase PbpC [K05367; EC 2.4.99.28]
ftsW (CYG50_22580): cell division protein FtsW [K03588; EC 2.4.99.28]
mrdB (CYG50_10600): peptidoglycan glycosyltransferase MrdB [K05837; EC 2.4.99.28]
CYG50_10595: peptidoglycan DD-transpeptidase MrdA [K05515; EC 3.4.16.4]
ftsI (CYG50_22555): peptidoglycan glycosyltransferase FtsI [K03587; EC 3.4.16.4]
CYG50_09745: serine-type D-Ala-D-Ala carboxypeptidase [K07258; EC 3.4.16.4]
dacA (CYG50_10610): D-alanyl-D-alanine carboxypeptidase DacA [K07258; EC 3.4.16.4]
dacB (CYG50_18145): serine-type D-Ala-D-Ala carboxypeptidase [K07259; EC 3.4.16.4, 3.4.21.-]
CYG50_14395: hypothetical protein [K12551; EC 2.4.99.28]

This pathway is Peptidoglycan biosynthesis - Providencia huaxiensis.
KEGG pathway prq00550
Class: Metabolism > Glycan biosynthesis and metabolism

Peptidoglycan is a macromolecule made of long aminosugar strands cross-linked by short peptides. It forms the cell wall in bacteria surrounding the cytoplasmic membrane. The glycan strands are typically comprised of repeating N-acetylglucosamine (GlcNAc) and N-acetylmuramic acid (MurNAc) disaccharides. Each MurNAc is linked to a peptide of three to five amino acid residues. Disaccharide subunits are first assembled on the cytoplasmic side of the bacterial membrane on a polyisoprenoid anchor (lipid I and II). Polymerization of disaccharide subunits by transglycosylases and cross-linking of glycan strands by transpeptidases occur on the other side of the membrane. Bacterial cell wall biosynthesis inhibitors form a major class of antibiotics.
